A KEGG organism pathway
Organism: Bordetella pertussis 137 (Prokaryotes > Bacteria > Betaproteobacteria > Bordetella)
Projected from a reference pathway through KEGG orthologs, so not all of it need apply to this organism.

[Genes]
secY (Q425_38130): preprotein translocase subunit SecY [K03076]
secE (Q425_120): preprotein translocase subunit SecE [K03073]
secG (Q425_7380): preprotein translocase subunit SecG [K03075]
secD (Q425_9790): preprotein translocase subunit SecD [K03072]
secF (Q425_9780): preprotein translocase subunit SecF [K03074]
Q425_9800: secreted protein [K03210]
Q425_3370: inner membrane protein translocase component YidC [K03217]
secA (Q425_23410): preprotein translocase subunit SecA [K03070; EC 7.4.2.8]
secB (Q425_35480): preprotein translocase subunit SecB [K03071]
ffh (Q425_830): signal recognition particle protein [K03106; EC 3.6.5.4]
ftsY (Q425_6270): cell division protein [K03110]
tatA (Q425_1170): twin arginine translocase A [K03116]
tatB (Q425_1160): Sec-independent protein translocase [K03117]
tatC (Q425_1150): Sec-independent protein translocase [K03118]
lep (Q425_21970): signal peptidase I [K03100; EC 3.4.21.89]
lspA (Q425_19290): lipoprotein signal peptidase [K03101; EC 3.4.23.36]

Name of this pathway: Protein export - Bordetella pertussis 137
KEGG pathway bpeu03060
Class: Genetic Information Processing > Folding, sorting and degradation
